Urate degradation in Mycoplana dimorpha

Class: Purine metabolism. Proteins placed by automatic annotation (unreviewed entries).

Sub-pathway: (S)-allantoin from urate
Step 3 of 3: 2-oxo-4-hydroxy-4-carboxy-5-ureidoimidazoline decarboxylase (EC 4.1.1.97); ureidoglycolate lyase (EC 4.3.2.3). Genes: allA (C7449_107149, A0A2T5B185)
  5-hydroxy-2-oxo-4-ureido-2,5-dihydro-1H-imidazole-5-carboxylate + H(+) = (S)-allantoin + CO2 [RHEA:26301]
  (S)-ureidoglycolate = urea + glyoxylate [RHEA:11304]
